# GSVIVG01013370001 targets

Organism: Vitis vinifera
Source: PlantRegMap
Method: promoter scan with the factor's binding motif, no further support

Genes with the motif in their promoter (1426):
GSVIVG01035330001, GSVIVG01009355001, GSVIVG01016971001, GSVIVG01031709001, GSVIVG01037592001, GSVIVG01015708001, GSVIVG01021594001, GSVIVG01017848001, GSVIVG01008319001, GSVIVG01024291001, GSVIVG01023137001, GSVIVG01021011001, GSVIVG01005613001, GSVIVG01022906001, GSVIVG01009382001, GSVIVG01023807001, GSVIVG01009727001, GSVIVG01007898001, GSVIVG01005579001, GSVIVG01030416001, GSVIVG01015781001, GSVIVG01008359001, GSVIVG01008445001, GSVIVG01029952001, GSVIVG01033131001,
GSVIVG01031929001, GSVIVG01015002001, GSVIVG01021829001, GSVIVG01016293001, GSVIVG01025297001, GSVIVG01012807001, GSVIVG01011625001, GSVIVG01031289001, GSVIVG01014189001, GSVIVG01026340001, GSVIVG01016283001, GSVIVG01032985001, GSVIVG01023033001, GSVIVG01001692001, GSVIVG01006643001, GSVIVG01017937001, GSVIVG01015510001, GSVIVG01007799001, GSVIVG01025102001, GSVIVG01022366001, GSVIVG01032717001, GSVIVG01001448001, GSVIVG01026608001, GSVIVG01021165001, GSVIVG01025215001,
GSVIVG01025784001, GSVIVG01031096001, GSVIVG01009346001, GSVIVG01034516001, GSVIVG01021427001, GSVIVG01021881001, GSVIVG01034704001, GSVIVG01033976001, GSVIVG01007066001, GSVIVG01009074001, GSVIVG01028356001, GSVIVG01001205001, GSVIVG01029179001, GSVIVG01001201001, GSVIVG01032558001, GSVIVG01032226001, GSVIVG01031494001, GSVIVG01021483001, GSVIVG01020262001, GSVIVG01026050001, GSVIVG01035748001, GSVIVG01022515001, GSVIVG01036940001, GSVIVG01007122001, GSVIVG01034172001,
GSVIVG01034113001, GSVIVG01038208001, GSVIVG01027266001, GSVIVG01024912001, GSVIVG01017869001, GSVIVG01010467001, GSVIVG01030275001, GSVIVG01016276001, GSVIVG01014734001, GSVIVG01033658001, GSVIVG01007694001, GSVIVG01026133001, GSVIVG01015020001, GSVIVG01001140001, GSVIVG01013301001, GSVIVG01025348001, GSVIVG01009292001, GSVIVG01009826001, GSVIVG01026682001, GSVIVG01009602001, GSVIVG01015067001, GSVIVG01026878001, GSVIVG01025103001, GSVIVG01026092001, GSVIVG01025033001,
GSVIVG01014040001, GSVIVG01034552001, GSVIVG01004109001, GSVIVG01013131001, GSVIVG01031254001, GSVIVG01017038001, GSVIVG01020626001, GSVIVG01028054001, GSVIVG01020921001, GSVIVG01007759001, GSVIVG01032122001, GSVIVG01025923001, GSVIVG01032816001, GSVIVG01024123001, GSVIVG01031108001, GSVIVG01027101001, GSVIVG01017495001, GSVIVG01017073001, GSVIVG01035036001, GSVIVG01000865001, GSVIVG01015167001, GSVIVG01033820001, GSVIVG01021259001, GSVIVG01036528001, GSVIVG01002339001,
GSVIVG01026700001, GSVIVG01032817001, GSVIVG01027815001, GSVIVG01000264001, GSVIVG01034583001, GSVIVG01007980001, GSVIVG01028839001, GSVIVG01004399001, GSVIVG01038353001, GSVIVG01009240001, GSVIVG01035132001, GSVIVG01022327001, GSVIVG01034947001, GSVIVG01030600001, GSVIVG01025458001, GSVIVG01032890001, GSVIVG01028148001, GSVIVG01009690001, GSVIVG01025930001, GSVIVG01034173001, GSVIVG01023582001, GSVIVG01020159001, GSVIVG01001214001, GSVIVG01026993001, GSVIVG01035981001,
GSVIVG01030327001, GSVIVG01015848001, GSVIVG01032589001, GSVIVG01021422001, GSVIVG01000735001, GSVIVG01022131001, GSVIVG01011107001, GSVIVG01018574001, GSVIVG01026572001, GSVIVG01011034001, GSVIVG01034324001, GSVIVG01031341001, GSVIVG01030184001, GSVIVG01020015001, GSVIVG01008880001, GSVIVG01005987001, GSVIVG01010296001, GSVIVG01020235001, GSVIVG01009900001, GSVIVG01012615001, GSVIVG01028463001, GSVIVG01004008001, GSVIVG01000509001, GSVIVG01024858001, GSVIVG01021393001,
GSVIVG01020579001, GSVIVG01011990001, GSVIVG01000809001, GSVIVG01027210001, GSVIVG01033194001, GSVIVG01009461001, GSVIVG01002667001, GSVIVG01005756001, GSVIVG01018292001, GSVIVG01001638001, GSVIVG01010555001, GSVIVG01005634001, GSVIVG01029594001, GSVIVG01008060001, GSVIVG01023336001, GSVIVG01025573001, GSVIVG01006745001, GSVIVG01019399001, GSVIVG01024473001, GSVIVG01009704001, GSVIVG01020165001, GSVIVG01011148001, GSVIVG01030240001, GSVIVG01023419001, GSVIVG01019857001,
GSVIVG01028460001, GSVIVG01033584001, GSVIVG01032013001, GSVIVG01035801001, GSVIVG01002264001, GSVIVG01008951001, GSVIVG01033743001, GSVIVG01000140001, GSVIVG01005056001, GSVIVG01034267001, GSVIVG01007123001, GSVIVG01035926001, GSVIVG01007445001, GSVIVG01032335001, GSVIVG01027100001, GSVIVG01001231001, GSVIVG01001911001, GSVIVG01020791001, GSVIVG01020514001, GSVIVG01030250001, GSVIVG01023091001, GSVIVG01015987001, GSVIVG01028230001, GSVIVG01009527001, GSVIVG01029044001,
GSVIVG01038637001, GSVIVG01024104001, GSVIVG01004064001, GSVIVG01003733001, GSVIVG01014074001, GSVIVG01035473001, GSVIVG01021316001, GSVIVG01029411001, GSVIVG01008312001, GSVIVG01000932001, GSVIVG01031826001, GSVIVG01018437001, GSVIVG01031478001, GSVIVG01024232001, GSVIVG01018456001, GSVIVG01033587001, GSVIVG01009098001, GSVIVG01016532001, GSVIVG01007610001, GSVIVG01003322001, GSVIVG01019750001, GSVIVG01004460001, GSVIVG01003677001, GSVIVG01001308001, GSVIVG01008957001,
GSVIVG01015672001, GSVIVG01016797001, GSVIVG01014453001, GSVIVG01010582001, GSVIVG01010456001, GSVIVG01026940001, GSVIVG01035791001, GSVIVG01028345001, GSVIVG01035001001, GSVIVG01004407001, GSVIVG01010579001, GSVIVG01005152001, GSVIVG01017665001, GSVIVG01006504001, GSVIVG01027601001, GSVIVG01012836001, GSVIVG01007223001, GSVIVG01019439001, GSVIVG01035881001, GSVIVG01000073001, GSVIVG01015272001, GSVIVG01013697001, GSVIVG01027206001, GSVIVG01006889001, GSVIVG01036780001,
GSVIVG01022224001, GSVIVG01037688001, GSVIVG01028246001, GSVIVG01003419001, GSVIVG01034908001, GSVIVG01017792001, GSVIVG01011682001, GSVIVG01008169001, GSVIVG01036712001, GSVIVG01023549001, GSVIVG01031727001, GSVIVG01013607001, GSVIVG01004277001, GSVIVG01038540001, GSVIVG01000458001, GSVIVG01018335001, GSVIVG01036278001, GSVIVG01003280001, GSVIVG01012163001, GSVIVG01030967001, GSVIVG01001363001, GSVIVG01020258001, GSVIVG01025596001, GSVIVG01009432001, GSVIVG01028710001,
GSVIVG01001310001, GSVIVG01011542001, GSVIVG01012766001, GSVIVG01013173001, GSVIVG01017292001, GSVIVG01029356001, GSVIVG01026205001, GSVIVG01031037001, GSVIVG01027757001, GSVIVG01000863001, GSVIVG01030341001, GSVIVG01019648001, GSVIVG01015790001, GSVIVG01035440001, GSVIVG01033793001, GSVIVG01034222001, GSVIVG01005679001, GSVIVG01001693001, GSVIVG01036582001, GSVIVG01030698001, GSVIVG01020177001, GSVIVG01011226001, GSVIVG01005840001, GSVIVG01025426001, GSVIVG01025604001,
GSVIVG01031355001, GSVIVG01006769001, GSVIVG01018573001, GSVIVG01005275001, GSVIVG01029566001, GSVIVG01001293001, GSVIVG01005727001, GSVIVG01001763001, GSVIVG01017269001, GSVIVG01034837001, GSVIVG01025087001, GSVIVG01011835001, GSVIVG01016119001, GSVIVG01010040001, GSVIVG01027436001, GSVIVG01024772001, GSVIVG01001431001, GSVIVG01030145001, GSVIVG01017391001, GSVIVG01021041001, GSVIVG01000374001, GSVIVG01014846001, GSVIVG01013777001, GSVIVG01014624001, GSVIVG01023154001,
GSVIVG01014096001, GSVIVG01015095001, GSVIVG01022031001, GSVIVG01030304001, GSVIVG01011791001, GSVIVG01000328001, GSVIVG01012570001, GSVIVG01031276001, GSVIVG01028932001, GSVIVG01034357001, GSVIVG01030021001, GSVIVG01035007001, GSVIVG01011630001, GSVIVG01016454001, GSVIVG01031730001, GSVIVG01010604001, GSVIVG01032841001, GSVIVG01035325001, GSVIVG01026270001, GSVIVG01012531001, GSVIVG01030948001, GSVIVG01019231001, GSVIVG01021544001, GSVIVG01028672001, GSVIVG01020052001,
GSVIVG01033834001, GSVIVG01028069001, GSVIVG01026434001, GSVIVG01023899001, GSVIVG01033064001, GSVIVG01016648001, GSVIVG01002244001, GSVIVG01029417001, GSVIVG01021995001, GSVIVG01015901001, GSVIVG01009559001, GSVIVG01032276001, GSVIVG01023110001, GSVIVG01001897001, GSVIVG01027673001, GSVIVG01025758001, GSVIVG01018745001, GSVIVG01031916001, GSVIVG01009322001, GSVIVG01032973001, GSVIVG01035542001, GSVIVG01008634001, GSVIVG01037177001, GSVIVG01037085001, GSVIVG01010521001,
GSVIVG01004920001, GSVIVG01026852001, GSVIVG01020687001, GSVIVG01025139001, GSVIVG01015580001, GSVIVG01023097001, GSVIVG01033798001, GSVIVG01037983001, GSVIVG01027619001, GSVIVG01025347001, GSVIVG01003923001, GSVIVG01029282001, GSVIVG01036374001, GSVIVG01002031001, GSVIVG01027212001, GSVIVG01027534001, GSVIVG01011858001, GSVIVG01033531001, GSVIVG01017711001, GSVIVG01001639001, GSVIVG01003348001, GSVIVG01020039001, GSVIVG01025059001, GSVIVG01027972001, GSVIVG01038363001,
GSVIVG01015307001, GSVIVG01038110001, GSVIVG01010636001, GSVIVG01036464001, GSVIVG01024243001, GSVIVG01000108001, GSVIVG01024684001, GSVIVG01012245001, GSVIVG01024392001, GSVIVG01022393001, GSVIVG01022683001, GSVIVG01032102001, GSVIVG01010618001, GSVIVG01034185001, GSVIVG01028360001, GSVIVG01016194001, GSVIVG01033707001, GSVIVG01012380001, GSVIVG01010584001, GSVIVG01021753001, GSVIVG01034724001, GSVIVG01004876001, GSVIVG01002701001, GSVIVG01021685001, GSVIVG01019456001,
GSVIVG01001372001, GSVIVG01033115001, GSVIVG01020699001, GSVIVG01004464001, GSVIVG01028179001, GSVIVG01037905001, GSVIVG01027460001, GSVIVG01022322001, GSVIVG01032211001, GSVIVG01037112001, GSVIVG01027307001, GSVIVG01006576001, GSVIVG01025735001, GSVIVG01024492001, GSVIVG01014972001, GSVIVG01015707001, GSVIVG01025590001, GSVIVG01024174001, GSVIVG01033900001, GSVIVG01000262001, GSVIVG01035408001, GSVIVG01035409001, GSVIVG01031418001, GSVIVG01011683001, GSVIVG01010922001,
GSVIVG01000118001, GSVIVG01014601001, GSVIVG01012590001, GSVIVG01025731001, GSVIVG01037300001, GSVIVG01007811001, GSVIVG01010822001, GSVIVG01023327001, GSVIVG01024032001, GSVIVG01007908001, GSVIVG01018169001, GSVIVG01021627001, GSVIVG01035215001, GSVIVG01013730001, GSVIVG01030534001, GSVIVG01035946001, GSVIVG01013700001, GSVIVG01030771001, GSVIVG01032998001, GSVIVG01026316001, GSVIVG01018641001, GSVIVG01033109001, GSVIVG01021273001, GSVIVG01023881001, GSVIVG01003377001,
GSVIVG01026156001, GSVIVG01023813001, GSVIVG01011840001, GSVIVG01031212001, GSVIVG01009059001, GSVIVG01031899001, GSVIVG01021644001, GSVIVG01014977001, GSVIVG01006083001, GSVIVG01001799001, GSVIVG01027098001, GSVIVG01015294001, GSVIVG01000171001, GSVIVG01002722001, GSVIVG01029843001, GSVIVG01021344001, GSVIVG01027531001, GSVIVG01035174001, GSVIVG01027818001, GSVIVG01005747001, GSVIVG01018993001, GSVIVG01031931001, GSVIVG01030558001, GSVIVG01000035001, GSVIVG01011748001,
GSVIVG01012628001, GSVIVG01000731001, GSVIVG01023372001, GSVIVG01038209001, GSVIVG01003225001, GSVIVG01026978001, GSVIVG01007868001, GSVIVG01009456001, GSVIVG01002108001, GSVIVG01037656001, GSVIVG01030642001, GSVIVG01032529001, GSVIVG01016181001, GSVIVG01028014001, GSVIVG01016658001, GSVIVG01000205001, GSVIVG01009946001, GSVIVG01025267001, GSVIVG01011947001, GSVIVG01021477001, GSVIVG01009814001, GSVIVG01009937001, GSVIVG01037890001, GSVIVG01004012001, GSVIVG01015405001,
GSVIVG01012475001, GSVIVG01019929001, GSVIVG01026395001, GSVIVG01034273001, GSVIVG01020026001, GSVIVG01029956001, GSVIVG01000602001, GSVIVG01022178001, GSVIVG01005965001, GSVIVG01023952001, GSVIVG01008915001, GSVIVG01036763001, GSVIVG01027827001, GSVIVG01035205001, GSVIVG01037959001, GSVIVG01019653001, GSVIVG01036110001, GSVIVG01020584001, GSVIVG01037667001, GSVIVG01034748001, GSVIVG01017956001, GSVIVG01024170001, GSVIVG01004276001, GSVIVG01001091001, GSVIVG01011417001,
GSVIVG01017828001, GSVIVG01000219001, GSVIVG01034280001, GSVIVG01035474001, GSVIVG01024169001, GSVIVG01009283001, GSVIVG01012161001, GSVIVG01002243001, GSVIVG01026191001, GSVIVG01034700001, GSVIVG01024173001, GSVIVG01027936001, GSVIVG01024125001, GSVIVG01025373001, GSVIVG01013539001, GSVIVG01031222001, GSVIVG01031802001, GSVIVG01008381001, GSVIVG01010772001, GSVIVG01021400001, GSVIVG01015442001, GSVIVG01005854001, GSVIVG01023131001, GSVIVG01009183001, GSVIVG01012644001,
GSVIVG01032824001, GSVIVG01035089001, GSVIVG01036888001, GSVIVG01013547001, GSVIVG01011586001, GSVIVG01026750001, GSVIVG01012562001, GSVIVG01018982001, GSVIVG01026977001, GSVIVG01031848001, GSVIVG01002262001, GSVIVG01017449001, GSVIVG01022036001, GSVIVG01013666001, GSVIVG01016761001, GSVIVG01029878001, GSVIVG01013978001, GSVIVG01013701001, GSVIVG01024194001, GSVIVG01013127001, GSVIVG01013470001, GSVIVG01031442001, GSVIVG01027821001, GSVIVG01009312001, GSVIVG01002468001,
GSVIVG01013393001, GSVIVG01034125001, GSVIVG01022023001, GSVIVG01035771001, GSVIVG01002284001, GSVIVG01017167001, GSVIVG01005612001, GSVIVG01021170001, GSVIVG01008085001, GSVIVG01018787001, GSVIVG01004442001, GSVIVG01031088001, GSVIVG01015393001, GSVIVG01012068001, GSVIVG01025776001, GSVIVG01018922001, GSVIVG01022159001, GSVIVG01015181001, GSVIVG01008431001, GSVIVG01033769001, GSVIVG01030410001, GSVIVG01026718001, GSVIVG01000034001, GSVIVG01030497001, GSVIVG01010249001,
GSVIVG01011616001, GSVIVG01033772001, GSVIVG01022437001, GSVIVG01034693001, GSVIVG01008083001, GSVIVG01006217001, GSVIVG01035326001, GSVIVG01005870001, GSVIVG01020836001, GSVIVG01001296001, GSVIVG01037483001, GSVIVG01021352001, GSVIVG01023844001, GSVIVG01035603001, GSVIVG01019717001, GSVIVG01009272001, GSVIVG01013805001, GSVIVG01015306001, GSVIVG01026418001, GSVIVG01021531001, GSVIVG01023570001, GSVIVG01022066001, GSVIVG01037773001, GSVIVG01019575001, GSVIVG01030179001,
GSVIVG01014251001, GSVIVG01022050001, GSVIVG01024750001, GSVIVG01001750001, GSVIVG01011024001, GSVIVG01011916001, GSVIVG01009614001, GSVIVG01035441001, GSVIVG01008677001, GSVIVG01018372001, GSVIVG01036758001, GSVIVG01008780001, GSVIVG01019967001, GSVIVG01030017001, GSVIVG01011914001, GSVIVG01024979001, GSVIVG01009588001, GSVIVG01026196001, GSVIVG01005344001, GSVIVG01013459001, GSVIVG01005450001, GSVIVG01014382001, GSVIVG01018199001, GSVIVG01030058001, GSVIVG01001306001,
GSVIVG01009158001, GSVIVG01003372001, GSVIVG01022207001, GSVIVG01005083001, GSVIVG01037179001, GSVIVG01003533001, GSVIVG01021479001, GSVIVG01019396001, GSVIVG01031387001, GSVIVG01030476001, GSVIVG01038274001, GSVIVG01015118001, GSVIVG01023204001, GSVIVG01028328001, GSVIVG01029940001, GSVIVG01024784001, GSVIVG01018735001, GSVIVG01023822001, GSVIVG01026520001, GSVIVG01009103001, GSVIVG01004966001, GSVIVG01007433001, GSVIVG01002002001, GSVIVG01026610001, GSVIVG01033197001,
GSVIVG01023865001, GSVIVG01003825001, GSVIVG01006246001, GSVIVG01015789001, GSVIVG01038582001, GSVIVG01013800001, GSVIVG01023072001, GSVIVG01023271001, GSVIVG01037071001, GSVIVG01038343001, GSVIVG01027591001, GSVIVG01009047001, GSVIVG01005577001, GSVIVG01034124001, GSVIVG01008891001, GSVIVG01019733001, GSVIVG01021423001, GSVIVG01003766001, GSVIVG01014274001, GSVIVG01029987001, GSVIVG01010470001, GSVIVG01021378001, GSVIVG01029229001, GSVIVG01012376001, GSVIVG01033725001,
GSVIVG01024619001, GSVIVG01038106001, GSVIVG01022768001, GSVIVG01010730001, GSVIVG01014039001, GSVIVG01019246001, GSVIVG01016317001, GSVIVG01028056001, GSVIVG01022446001, GSVIVG01027170001, GSVIVG01017291001, GSVIVG01014995001, GSVIVG01020000001, GSVIVG01033046001, GSVIVG01020883001, GSVIVG01025252001, GSVIVG01015224001, GSVIVG01005670001, GSVIVG01009581001, GSVIVG01004332001, GSVIVG01006248001, GSVIVG01024116001, GSVIVG01037131001, GSVIVG01025606001, GSVIVG01026467001,
GSVIVG01030115001, GSVIVG01014456001, GSVIVG01019980001, GSVIVG01036588001, GSVIVG01010589001, GSVIVG01033881001, GSVIVG01026865001, GSVIVG01034194001, GSVIVG01007961001, GSVIVG01036531001, GSVIVG01032991001, GSVIVG01031380001, GSVIVG01020794001, GSVIVG01018793001, GSVIVG01016221001, GSVIVG01017118001, GSVIVG01007150001, GSVIVG01014698001, GSVIVG01029540001, GSVIVG01012569001, GSVIVG01015562001, GSVIVG01011475001, GSVIVG01038254001, GSVIVG01013999001, GSVIVG01008493001,
GSVIVG01027719001, GSVIVG01011831001, GSVIVG01010208001, GSVIVG01027082001, GSVIVG01033774001, GSVIVG01022111001, GSVIVG01013590001, GSVIVG01027121001, GSVIVG01027870001, GSVIVG01014586001, GSVIVG01014220001, GSVIVG01035241001, GSVIVG01030631001, GSVIVG01024661001, GSVIVG01021638001, GSVIVG01019037001, GSVIVG01026693001, GSVIVG01022421001, GSVIVG01013875001, GSVIVG01000338001, GSVIVG01018099001, GSVIVG01019494001, GSVIVG01035228001, GSVIVG01015215001, GSVIVG01012257001,
GSVIVG01031290001, GSVIVG01013748001, GSVIVG01012803001, GSVIVG01011920001, GSVIVG01032073001, GSVIVG01025941001, GSVIVG01006232001, GSVIVG01025723001, GSVIVG01012672001, GSVIVG01004382001, GSVIVG01032908001, GSVIVG01036593001, GSVIVG01035772001, GSVIVG01009870001, GSVIVG01013575001, GSVIVG01036540001, GSVIVG01037982001, GSVIVG01018276001, GSVIVG01030340001, GSVIVG01026695001, GSVIVG01008444001, GSVIVG01021107001, GSVIVG01001909001, GSVIVG01022790001, GSVIVG01038192001,
GSVIVG01038118001, GSVIVG01012624001, GSVIVG01008660001, GSVIVG01016126001, GSVIVG01017191001, GSVIVG01027720001, GSVIVG01037860001, GSVIVG01034340001, GSVIVG01022269001, GSVIVG01017752001, GSVIVG01033472001, GSVIVG01032463001, GSVIVG01003140001, GSVIVG01020466001, GSVIVG01033550001, GSVIVG01027646001, GSVIVG01024061001, GSVIVG01012224001, GSVIVG01009715001, GSVIVG01036485001, GSVIVG01036076001, GSVIVG01030543001, GSVIVG01008084001, GSVIVG01035532001, GSVIVG01026187001,
GSVIVG01038007001, GSVIVG01030494001, GSVIVG01008865001, GSVIVG01018975001, GSVIVG01021487001, GSVIVG01027114001, GSVIVG01036382001, GSVIVG01036062001, GSVIVG01004114001, GSVIVG01026137001, GSVIVG01036922001, GSVIVG01030953001, GSVIVG01021832001, GSVIVG01013593001, GSVIVG01000111001, GSVIVG01001687001, GSVIVG01038383001, GSVIVG01025625001, GSVIVG01016754001, GSVIVG01034126001, GSVIVG01021733001, GSVIVG01013388001, GSVIVG01008864001, GSVIVG01037802001, GSVIVG01029009001,
GSVIVG01028242001, GSVIVG01025906001, GSVIVG01010602001, GSVIVG01018946001, GSVIVG01025365001, GSVIVG01014073001, GSVIVG01036904001, GSVIVG01006633001, GSVIVG01025058001, GSVIVG01029824001, GSVIVG01026125001, GSVIVG01038620001, GSVIVG01027202001, GSVIVG01001344001, GSVIVG01028547001, GSVIVG01009633001, GSVIVG01008268001, GSVIVG01001839001, GSVIVG01036113001, GSVIVG01024293001, GSVIVG01001572001, GSVIVG01001747001, GSVIVG01035260001, GSVIVG01001467001, GSVIVG01020570001,
GSVIVG01020650001, GSVIVG01036688001, GSVIVG01019626001, GSVIVG01032150001, GSVIVG01021415001, GSVIVG01033744001, GSVIVG01029455001, GSVIVG01007577001, GSVIVG01028649001, GSVIVG01028162001, GSVIVG01008862001, GSVIVG01023108001, GSVIVG01000117001, GSVIVG01019713001, GSVIVG01007188001, GSVIVG01017210001, GSVIVG01032079001, GSVIVG01010585001, GSVIVG01032610001, GSVIVG01016405001, GSVIVG01012767001, GSVIVG01008327001, GSVIVG01013176001, GSVIVG01023363001, GSVIVG01010015001,
GSVIVG01038373001, GSVIVG01008955001, GSVIVG01003919001, GSVIVG01019580001, GSVIVG01032812001, GSVIVG01035572001, GSVIVG01034093001, GSVIVG01000994001, GSVIVG01020377001, GSVIVG01016667001, GSVIVG01016703001, GSVIVG01022301001, GSVIVG01035763001, GSVIVG01033687001, GSVIVG01002389001, GSVIVG01034111001, GSVIVG01034104001, GSVIVG01036376001, GSVIVG01035103001, GSVIVG01004823001, GSVIVG01008835001, GSVIVG01009650001, GSVIVG01036871001, GSVIVG01000823001, GSVIVG01037173001,
GSVIVG01018537001, GSVIVG01009274001, GSVIVG01012079001, GSVIVG01015254001, GSVIVG01008831001, GSVIVG01028915001, GSVIVG01008688001, GSVIVG01003439001, GSVIVG01024264001, GSVIVG01010327001, GSVIVG01036760001, GSVIVG01031197001, GSVIVG01006526001, GSVIVG01024474001, GSVIVG01017923001, GSVIVG01022060001, GSVIVG01002268001, GSVIVG01005456001, GSVIVG01028466001, GSVIVG01011646001, GSVIVG01009950001, GSVIVG01014564001, GSVIVG01029030001, GSVIVG01037671001, GSVIVG01035977001,
GSVIVG01021742001, GSVIVG01011919001, GSVIVG01009501001, GSVIVG01009444001, GSVIVG01031372001, GSVIVG01003865001, GSVIVG01028427001, GSVIVG01022176001, GSVIVG01004704001, GSVIVG01033118001, GSVIVG01026069001, GSVIVG01028924001, GSVIVG01029124001, GSVIVG01034073001, GSVIVG01018536001, GSVIVG01021663001, GSVIVG01013622001, GSVIVG01011462001, GSVIVG01032900001, GSVIVG01004708001, GSVIVG01026926001, GSVIVG01020522001, GSVIVG01031293001, GSVIVG01032236001, GSVIVG01018823001,
GSVIVG01034629001, GSVIVG01008294001, GSVIVG01002224001, GSVIVG01012057001, GSVIVG01016225001, GSVIVG01013911001, GSVIVG01011282001, GSVIVG01032050001, GSVIVG01021589001, GSVIVG01023207001, GSVIVG01014737001, GSVIVG01013483001, GSVIVG01011929001, GSVIVG01007006001, GSVIVG01009742001, GSVIVG01034628001, GSVIVG01021151001, GSVIVG01034022001, GSVIVG01031739001, GSVIVG01010078001, GSVIVG01034171001, GSVIVG01016304001, GSVIVG01000426001, GSVIVG01014375001, GSVIVG01031605001,
GSVIVG01007609001, GSVIVG01012097001, GSVIVG01001047001, GSVIVG01021542001, GSVIVG01031853001, GSVIVG01030727001, GSVIVG01009466001, GSVIVG01010580001, GSVIVG01011511001, GSVIVG01038627001, GSVIVG01025926001, GSVIVG01004024001, GSVIVG01011895001, GSVIVG01016240001, GSVIVG01003690001, GSVIVG01035908001, GSVIVG01003609001, GSVIVG01015567001, GSVIVG01007063001, GSVIVG01026625001, GSVIVG01024725001, GSVIVG01034011001, GSVIVG01016764001, GSVIVG01030403001, GSVIVG01006669001,
GSVIVG01032815001, GSVIVG01000571001, GSVIVG01022499001, GSVIVG01021049001, GSVIVG01004893001, GSVIVG01025802001, GSVIVG01004808001, GSVIVG01028653001, GSVIVG01033402001, GSVIVG01001903001, GSVIVG01038534001, GSVIVG01022616001, GSVIVG01023854001, GSVIVG01012936001, GSVIVG01025924001, GSVIVG01001855001, GSVIVG01005823001, GSVIVG01032826001, GSVIVG01017867001, GSVIVG01017743001, GSVIVG01000127001, GSVIVG01034505001, GSVIVG01003463001, GSVIVG01004822001, GSVIVG01035021001,
GSVIVG01016540001, GSVIVG01021923001, GSVIVG01025534001, GSVIVG01008629001, GSVIVG01037889001, GSVIVG01017946001, GSVIVG01030189001, GSVIVG01024008001, GSVIVG01016800001, GSVIVG01025159001, GSVIVG01008105001, GSVIVG01036154001, GSVIVG01013189001, GSVIVG01032451001, GSVIVG01020503001, GSVIVG01030218001, GSVIVG01034739001, GSVIVG01033148001, GSVIVG01012775001, GSVIVG01015483001, GSVIVG01018992001, GSVIVG01001252001, GSVIVG01024129001, GSVIVG01003805001, GSVIVG01036991001,
GSVIVG01010627001, GSVIVG01007830001, GSVIVG01009875001, GSVIVG01003584001, GSVIVG01026057001, GSVIVG01023534001, GSVIVG01024915001, GSVIVG01022784001, GSVIVG01030296001, GSVIVG01031275001, GSVIVG01017324001, GSVIVG01017049001, GSVIVG01026633001, GSVIVG01021331001, GSVIVG01002340001, GSVIVG01027095001, GSVIVG01023521001, GSVIVG01009600001, GSVIVG01022401001, GSVIVG01029320001, GSVIVG01000553001, GSVIVG01016719001, GSVIVG01032672001, GSVIVG01022141001, GSVIVG01009317001,
GSVIVG01013106001, GSVIVG01017791001, GSVIVG01008582001, GSVIVG01031496001, GSVIVG01026678001, GSVIVG01031972001, GSVIVG01008674001, GSVIVG01005261001, GSVIVG01008457001, GSVIVG01023951001, GSVIVG01017294001, GSVIVG01018197001, GSVIVG01002863001, GSVIVG01016476001, GSVIVG01038697001, GSVIVG01008536001, GSVIVG01038740001, GSVIVG01025927001, GSVIVG01028930001, GSVIVG01023890001, GSVIVG01020902001, GSVIVG01014595001, GSVIVG01026959001, GSVIVG01013769001, GSVIVG01007450001,
GSVIVG01034638001, GSVIVG01025684001, GSVIVG01032466001, GSVIVG01037440001, GSVIVG01017173001, GSVIVG01012423001, GSVIVG01008074001, GSVIVG01008036001, GSVIVG01010457001, GSVIVG01020091001, GSVIVG01001405001, GSVIVG01015573001, GSVIVG01019009001, GSVIVG01025815001, GSVIVG01010451001, GSVIVG01000147001, GSVIVG01018890001, GSVIVG01033538001, GSVIVG01012221001, GSVIVG01018032001, GSVIVG01021249001, GSVIVG01002790001, GSVIVG01027183001, GSVIVG01037485001, GSVIVG01025269001,
GSVIVG01020731001, GSVIVG01030431001, GSVIVG01027108001, GSVIVG01007594001, GSVIVG01036964001, GSVIVG01038465001, GSVIVG01038056001, GSVIVG01018613001, GSVIVG01006520001, GSVIVG01015501001, GSVIVG01034143001, GSVIVG01021798001, GSVIVG01034702001, GSVIVG01035314001, GSVIVG01011465001, GSVIVG01037770001, GSVIVG01026107001, GSVIVG01010386001, GSVIVG01035211001, GSVIVG01010089001, GSVIVG01026649001, GSVIVG01025166001, GSVIVG01009972001, GSVIVG01008296001, GSVIVG01018877001,
GSVIVG01036651001, GSVIVG01038666001, GSVIVG01015821001, GSVIVG01031202001, GSVIVG01010284001, GSVIVG01034140001, GSVIVG01009662001, GSVIVG01006736001, GSVIVG01013744001, GSVIVG01021889001, GSVIVG01033780001, GSVIVG01011503001, GSVIVG01005101001, GSVIVG01019609001, GSVIVG01026832001, GSVIVG01023920001, GSVIVG01030423001, GSVIVG01024688001, GSVIVG01032592001, GSVIVG01026317001, GSVIVG01022938001, GSVIVG01007449001, GSVIVG01017990001, GSVIVG01019093001, GSVIVG01024941001,
GSVIVG01036444001, GSVIVG01035792001, GSVIVG01037932001, GSVIVG01007635001, GSVIVG01018876001, GSVIVG01021382001, GSVIVG01021552001, GSVIVG01009592001, GSVIVG01034032001, GSVIVG01009470001, GSVIVG01007934001, GSVIVG01000798001, GSVIVG01036890001, GSVIVG01027578001, GSVIVG01013981001, GSVIVG01037119001, GSVIVG01013778001, GSVIVG01012234001, GSVIVG01027529001, GSVIVG01034993001, GSVIVG01001143001, GSVIVG01009474001, GSVIVG01023102001, GSVIVG01009596001, GSVIVG01020620001,
GSVIVG01035674001, GSVIVG01000109001, GSVIVG01013350001, GSVIVG01025671001, GSVIVG01018553001, GSVIVG01015411001, GSVIVG01026097001, GSVIVG01009420001, GSVIVG01009726001, GSVIVG01018891001, GSVIVG01036049001, GSVIVG01037650001, GSVIVG01034108001, GSVIVG01024795001, GSVIVG01020227001, GSVIVG01035711001, GSVIVG01018029001, GSVIVG01001651001, GSVIVG01009191001, GSVIVG01012873001, GSVIVG01022598001, GSVIVG01020290001, GSVIVG01028793001, GSVIVG01011035001, GSVIVG01025636001,
GSVIVG01020213001, GSVIVG01007850001, GSVIVG01001248001, GSVIVG01036392001, GSVIVG01035565001, GSVIVG01013643001, GSVIVG01038676001, GSVIVG01033623001, GSVIVG01027611001, GSVIVG01001083001, GSVIVG01007974001, GSVIVG01028823001, GSVIVG01035238001, GSVIVG01027293001, GSVIVG01034146001, GSVIVG01008468001, GSVIVG01030261001, GSVIVG01015777001, GSVIVG01001791001, GSVIVG01034295001, GSVIVG01036162001, GSVIVG01011532001, GSVIVG01014287001, GSVIVG01030866001, GSVIVG01015712001,
GSVIVG01021335001, GSVIVG01022039001, GSVIVG01015394001, GSVIVG01030018001, GSVIVG01008728001, GSVIVG01007346001, GSVIVG01011278001, GSVIVG01015884001, GSVIVG01027175001, GSVIVG01031780001, GSVIVG01034989001, GSVIVG01001128001, GSVIVG01018447001, GSVIVG01038342001, GSVIVG01010961001, GSVIVG01024537001, GSVIVG01017758001, GSVIVG01004877001, GSVIVG01030485001, GSVIVG01018392001, GSVIVG01017267001, GSVIVG01037610001, GSVIVG01001272001, GSVIVG01026516001, GSVIVG01028243001,
GSVIVG01028264001, GSVIVG01007981001, GSVIVG01001783001, GSVIVG01003750001, GSVIVG01014769001, GSVIVG01011217001, GSVIVG01023845001, GSVIVG01035927001, GSVIVG01000263001, GSVIVG01011100001, GSVIVG01029775001, GSVIVG01028743001, GSVIVG01010827001, GSVIVG01010954001, GSVIVG01013574001, GSVIVG01005299001, GSVIVG01013013001, GSVIVG01016599001, GSVIVG01025722001, GSVIVG01029778001, GSVIVG01026363001, GSVIVG01023046001, GSVIVG01038668001, GSVIVG01024813001, GSVIVG01024379001,
GSVIVG01008871001, GSVIVG01034599001, GSVIVG01011117001, GSVIVG01021823001, GSVIVG01019540001, GSVIVG01024658001, GSVIVG01000053001, GSVIVG01000550001, GSVIVG01007798001, GSVIVG01030870001, GSVIVG01010108001, GSVIVG01033266001, GSVIVG01007791001, GSVIVG01027755001, GSVIVG01010368001, GSVIVG01030333001, GSVIVG01029084001, GSVIVG01027612001, GSVIVG01016395001, GSVIVG01037393001, GSVIVG01026837001, GSVIVG01013077001, GSVIVG01033142001, GSVIVG01016127001, GSVIVG01026123001,
GSVIVG01018186001, GSVIVG01000237001, GSVIVG01002648001, GSVIVG01025581001, GSVIVG01031749001, GSVIVG01019324001, GSVIVG01027368001, GSVIVG01000858001, GSVIVG01027637001, GSVIVG01036318001, GSVIVG01025221001, GSVIVG01024297001, GSVIVG01014238001, GSVIVG01036220001, GSVIVG01024723001, GSVIVG01014530001, GSVIVG01011435001, GSVIVG01022064001, GSVIVG01029394001, GSVIVG01030484001, GSVIVG01021549001, GSVIVG01023268001, GSVIVG01013477001, GSVIVG01017767001, GSVIVG01005492001,
GSVIVG01038145001
